γ-glutamyl cycle

Organism: Capsicum annuum
Source: CannuumCyc enzyme list, placed on PMN pathways by enzyme name (computationally predicted pathway/genome database)

Steps:
1. L-cysteinylglycine + H2O => L-cysteine + glycine (EC 3.4.13.18; RXN-6622)
   no enzyme is linked to this step in the database
   follows step 5
2. 5-oxo-L-proline + 2 H2O + ATP => H+ + L-glutamate + phosphate + ADP (EC 3.5.2.9; 5-OXOPROLINASE-ATP-HYDROLYSING-RXN)
   enzyme: 5-oxoprolinase, encoded by CA09g04810
   follows step 6
[glutathione biosynthesis]
3. L-glutamate + L-cysteine + ATP => γ-L-glutamyl-L-cysteine + ADP + phosphate + H+ (EC 6.3.2.2; GLUTCYSLIG-RXN)
   no enzyme is linked to this step in the database
4. glycine + γ-L-glutamyl-L-cysteine + ATP => glutathione + ADP + phosphate + H+ (EC 6.3.2.3; GLUTATHIONE-SYN-RXN)
   enzyme: glutathione synthetase, encoded by CA08g11610, CA08g11620
5. glutathione + a proteinogenic amino acid => an α-(γ-L-glutamyl)-L-amino acid + L-cysteinylglycine (EC 2.3.2.2; RXN-6601)
   enzyme: gamma-glutamyltranspeptidase, encoded by CA09g16870, CA05g13290, CA08g00710
6. an α-(γ-L-glutamyl)-L-amino acid => an L-amino acid + 5-oxo-L-proline (EC 4.3.2.9; GAMMA-GLUTAMYLCYCLOTRANSFERASE-RXN)
   no enzyme is linked to this step in the database

Genes (6): CA09g04810, CA08g11610, CA08g11620, CA09g16870, CA05g13290, CA08g00710

Identifier: PWY-4041
Synonyms: glutathione metabolism
Pathway class: Reductant Biosynthesis
Sub-pathways: glutathione biosynthesis
Evidence in the reference record: computational

Summary (from the reference record of this pathway):
General background: The γ-glutamyl cycle has long been regarded as a glutathione-dependent amino acid transport system across membranes into cells such as L-cysteine, L-methionine, and L-glutamine [PMID 5274454]. Others have considered the cycle as a producer of extracellular signals, i.e. gamma-glutamyl amino acids, that are converted, for example to 5-oxoproline, which activates uptake and/or metabolism of amino acids [PMID 2575355]. In either case it has been demonstrated that the γ-glutamyl cycle links the intracellular glutathione biosynthesis and the consumption of glutathione, which represents the major thiol and reductant in eukaryotic organisms. About the pathway: The first step in the cycle comprises the formation of γ-glutamyl amino acids by cleaving the γ-peptide bond between glutamate and cysteine. The enzyme(s), i.e. γ-glutamyltransferase (GGT - syn. γ-glutamyl transpeptidase, EC 2.3.2.2) has been identified and partially characterized in Arabidopsis thaliana. It has been shown that the two identified genes encoding GGT are differentially expressed indicating variant functions in special tissues [PMID 17316175]. The following steps catalyzed by γ-glutamylcyclotransferase and 5-oxoprolinase producing 5-oxoproline and L-glutamate, respectively. Those enzymes have not yet been characterized in Arabidopsis, but have been shown to be present in plants [PMID 9601076] [PMID 7445678] [PMID 16660609] [PMID 11302195]. The final steps to close the cycle are carried out by glutamate-cysteine ligase and glutathione-synthase. The formation of the amide linkage between cycsteine and glutamate is catalyzed by the glutamate-cysteine ligase; the reaction has been regarded as rate-limiting step in the formation of glutathione and was characterized in Arabidopsis thaliana [PMID 1112810] [PMID 7937837]. Glutathione synthetase is a physiological dimer and catalyzes the ATP-dependent conversion of L-γ-glutamylcysteine to glutathione. The enzyme has been found and characterized in Arabidopsis confirming its molecular function by recombinant expressed protein and functional complementation of glutathione synthase deficient heterologous organisms [PMID 8612643] [PMID 8914526] [PMID 15302873].
